Fatty acid oxidation in Nevskia ramosa DSM 11499
Subsystem of AGORA2 Nevskia ramosa DSM 11499, a genome-scale metabolic model of Nevskia ramosa DSM 11499, version 2.01. It holds 12 reactions and 15 genes.
Reactions are grouped by the subsystem they have in other AGORA2 strains.

1. acetyl-CoA C-acyltransferase (butanoyl-CoA) (r), EC 2.3.1.16
   Acetyl-CoA + Butanoyl-CoA ⇌ 3-Oxohexanoyl-CoA + CoA  (cytoplasm)
   Genes: g.207204.CDS.1990 or g.207204.CDS.3595 or g.207204.CDS.3478 or g.207204.CDS.741 or g.207204.CDS.3284 or g.207204.CDS.608 or g.207204.CDS.678 or g.207204.CDS.3478 or g.207204.CDS.1990 or g.207204.CDS.678 or g.207204.CDS.3284 or g.207204.CDS.3038 or g.207204.CDS.3595 or g.207204.CDS.708 or g.207204.CDS.608

2. acetyl-CoA C-acyltransferase (hexanoyl-CoA) (r), EC 2.3.1.16
   Acetyl-CoA + Hexanoyl-CoA (n-C6:0CoA) ⇌ 3-Oxooctanoyl-CoA + CoA  (cytoplasm)
   Genes: g.207204.CDS.3284 or g.207204.CDS.608 or g.207204.CDS.678 or g.207204.CDS.741 or g.207204.CDS.3595 or g.207204.CDS.3478 or g.207204.CDS.1990

3. acetyl-CoA C-acyltransferase (octanoyl-CoA) (r), EC 2.3.1.16
   Acetyl-CoA + Octanoyl-CoA (n-C8:0CoA) ⇌ 3-Oxodecanoyl-CoA + CoA  (cytoplasm)
   Genes: g.207204.CDS.1990 or g.207204.CDS.3478 or g.207204.CDS.3595 or g.207204.CDS.741 or g.207204.CDS.678 or g.207204.CDS.608 or g.207204.CDS.3284

4. acetyl-CoA C-acyltransferase (decanoyl-CoA) (r), EC 2.3.1.16
   Acetyl-CoA + Decanoyl-CoA (n-C10:0CoA) ⇌ 3-Oxododecanoyl-CoA + CoA  (cytoplasm)
   Genes: g.207204.CDS.1990 or g.207204.CDS.3478 or g.207204.CDS.3595 or g.207204.CDS.741 or g.207204.CDS.608 or g.207204.CDS.3284 or g.207204.CDS.678

5. acetyl-CoA C-acyltransferase (dodecanoyl-CoA) (r), EC 2.3.1.16
   Acetyl-CoA + Dodecanoyl-CoA (n-C12:0CoA) ⇌ 3-Oxotetradecanoyl-CoA + CoA  (cytoplasm)
   Genes: g.207204.CDS.741 or g.207204.CDS.608 or g.207204.CDS.678 or g.207204.CDS.3284 or g.207204.CDS.1990 or g.207204.CDS.3478 or g.207204.CDS.3595

6. acetyl-CoA C-acyltransferase (tetradecanoyl-CoA) (r), EC 2.3.1.16
   Acetyl-CoA + Tetradecanoyl-CoA (n-C14:0CoA) ⇌ 3-oxopalmitoyl-CoA(4-) + CoA  (cytoplasm)
   Genes: g.207204.CDS.741 or g.207204.CDS.608 or g.207204.CDS.678 or g.207204.CDS.3284 or g.207204.CDS.1990 or g.207204.CDS.3478 or g.207204.CDS.3595

7. fatty-acyl-ACP hydrolase, EC 3.1.2.21
   H2O + Octanoyl-ACP (n-C8:0ACP) → acyl carrier protein + H+ + octanoate (n-C8:0)  (cytoplasm)
   Genes: g.207204.CDS.398

8. Acetyl Coenzyme A Acp Transacylase, EC 2.3.1.38
   acyl carrier protein + Acetyl-CoA ⇌ Acetyl-ACP + CoA  (cytoplasm)
   Genes: g.207204.CDS.1248 and (g.207204.CDS.2341 or g.207204.CDS.783)

9. Malonyl Coenzyme A-Acp Transacylase, EC 2.3.1.85
   acyl carrier protein + Malonyl-CoA ⇌ CoA + Malonyl-[acyl-carrier protein]  (cytoplasm)
   Genes: g.207204.CDS.1008

10. fatty-acid-CoA thioesterase (hexadecanoate), EC 3.1.2.2, 3.1.2.22
   H2O + Palmitoyl-CoA (n-C16:0CoA) → CoA + H+ + Hexadecanoate (n-C16:0)  (cytoplasm)
   Genes: g.207204.CDS.3046

11. fatty-acid-CoA thioesterase (octadecanoate), EC 3.1.2.2
   H2O + Stearoyl-CoA (n-C18:0CoA) → CoA + H+ + octadecanoate (n-C18:0)  (cytoplasm)
   Genes: g.207204.CDS.3046

12. fatty-acid-CoA thioesterase (octadecenoate)
   H2O + Octadecenoyl-CoA (n-C18:1CoA) → CoA + H+ + octadecenoate (n-C18:1)  (cytoplasm)
   Genes: g.207204.CDS.3046